L-homocysteine biosynthesis in Gossypium aridum

Class: Amino-acid biosynthesis. Proteins placed by automatic annotation (unreviewed entries).

Sub-pathway: L-homocysteine from S-adenosyl-L-homocysteine
Step 1 of 1: adenosylhomocysteinase (EC 3.13.2.1). Genes: Goari_019774 (A0A7J8WTR5), Goari_023184 (A0A7J8X268), Goari_026394 (A0A7J8XBY6), Goari_002871 (A0A7J8Y9Q3)
  S-adenosyl-L-homocysteine + H2O = L-homocysteine + adenosine [RHEA:21708]
